Organism: Stenotrophomonas ginsengisoli. Proteins placed by automatic annotation (unreviewed entries).

Member: S-methyl-5'-thioinosine phosphorylase (EC 2.4.2.44). Genes: ABB30_09230 (A0A0R0DHI7)
  S-methyl-5'-thioinosine + phosphate = 5-(methylsulfanyl)-alpha-D-ribose 1-phosphate + hypoxanthine [RHEA:30643]

Pathway: purine nucleoside salvage (purine metabolism) in Stenotrophomonas ginsengisoli.
